A KEGG organism pathway
Organism: Neorickettsia helminthoeca (Prokaryotes > Bacteria > Alphaproteobacteria > Neorickettsia)
Projected from a reference pathway through KEGG orthologs, so not all of it need apply to this organism.
Only part of this genome's gene assignments is listed here.

[Reaction sequence 1]
1. Pimeloyl-[acyl-carrier protein] => 8-Amino-7-oxononanoate. Pimeloyl-[acyl-carrier protein] + L-Alanine <=> 8-Amino-7-oxononanoate + Acyl-carrier protein + CO2 (R10124, EC 2.3.1.47). Catalysed by 8-amino-7-oxononanoate synthase: NHE_0587.
2. New starting compound: Pimeloyl-CoA => 8-Amino-7-oxononanoate. Pimeloyl-CoA + L-Alanine <=> 8-Amino-7-oxononanoate + CoA + CO2 (R03210, EC 2.3.1.47). Catalysed by 8-amino-7-oxononanoate synthase: NHE_0587.
3. 8-Amino-7-oxononanoate => 7,8-Diaminononanoate. S-Adenosyl-L-methionine + 8-Amino-7-oxononanoate <=> S-Adenosyl-4-methylthio-2-oxobutanoate + 7,8-Diaminononanoate (R03231, EC 2.6.1.62). Catalysed by adenosylmethionine---8-amino-7-oxononanoate aminotransferase: bioA (NHE_0592).
4. 7,8-Diaminononanoate => Dethiobiotin. ATP + 7,8-Diaminononanoate + CO2 <=> ADP + Orthophosphate + Dethiobiotin (R03182, EC 6.3.3.3). Catalysed by dethiobiotin synthetase: bioD (NHE_0591).
5. Dethiobiotin => Biotin. Dethiobiotin + Sulfur donor + 2 S-Adenosyl-L-methionine + 2 e- + 2 H+ <=> Biotin + 2 L-Methionine + 2 5'-Deoxyadenosine (R01078, EC 2.8.1.6). Catalysed by biotin synthase: bioB (NHE_0585).

[Reaction sequence 2 (genes listed for only part of it)]
1. Malonyl-[acyl-carrier protein] => Malonyl-[acp] methyl ester. S-Adenosyl-L-methionine + Malonyl-[acyl-carrier protein] <=> S-Adenosyl-L-homocysteine + Malonyl-[acp] methyl ester (R09543, EC 2.1.1.197). Catalysed by malonyl-CoA O-methyltransferase: NHE_0590.
2. Malonyl-[acp] methyl ester => 3-Ketoglutaryl-[acp] methyl ester. Malonyl-[acp] methyl ester + Malonyl-[acyl-carrier protein] <=> 3-Ketoglutaryl-[acp] methyl ester + CO2 + Acyl-carrier protein (R10115, EC 2.3.1.179). Catalysed by 3-oxoacyl-[acyl-carrier-protein] synthase II: fabF (NHE_0424).
3. 3-Ketoglutaryl-[acp] methyl ester => 3-Hydroxyglutaryl-[acp] methyl ester. 3-Ketoglutaryl-[acp] methyl ester + NADPH + H+ <=> 3-Hydroxyglutaryl-[acp] methyl ester + NADP+ (R10116, EC 1.1.1.100). Catalysed by 3-oxoacyl-[acyl-carrier protein] reductase: fabG (NHE_0629).
4. 3-Hydroxyglutaryl-[acp] methyl ester => Enoylglutaryl-[acp] methyl ester. 3-Hydroxyglutaryl-[acp] methyl ester <=> Enoylglutaryl-[acp] methyl ester + H2O (R10117, EC 4.2.1.59). Catalysed by 3-hydroxyacyl-[acyl-carrier-protein] dehydratase: fabZ (NHE_0626).
5. Enoylglutaryl-[acp] methyl ester => Glutaryl-[acp] methyl ester. Enoylglutaryl-[acp] methyl ester + NADPH + H+ <=> Glutaryl-[acp] methyl ester + NADP+ (R10118, EC 1.3.1.10). Catalysed by enoyl-[acyl-carrier protein] reductase I: fabI (NHE_0045).
6. Glutaryl-[acp] methyl ester => 3-Ketopimeloyl-[acp] methyl ester. Glutaryl-[acp] methyl ester + Malonyl-[acyl-carrier protein] <=> 3-Ketopimeloyl-[acp] methyl ester + CO2 + Acyl-carrier protein (R10119, EC 2.3.1.179). Catalysed by 3-oxoacyl-[acyl-carrier-protein] synthase II: fabF.
7. 3-Ketopimeloyl-[acp] methyl ester => 3-Hydroxypimeloyl-[acp] methyl ester. 3-Ketopimeloyl-[acp] methyl ester + NADPH + H+ <=> 3-Hydroxypimeloyl-[acp] methyl ester + NADP+ (R10120, EC 1.1.1.100). Catalysed by 3-oxoacyl-[acyl-carrier protein] reductase: fabG.
8. 3-Hydroxypimeloyl-[acp] methyl ester => Enoylpimeloyl-[acp] methyl ester. 3-Hydroxypimeloyl-[acp] methyl ester <=> Enoylpimeloyl-[acp] methyl ester + H2O (R10121, EC 4.2.1.59). Catalysed by 3-hydroxyacyl-[acyl-carrier-protein] dehydratase: fabZ.
9. Enoylpimeloyl-[acp] methyl ester => Pimeloyl-[acyl-carrier protein] methyl ester. Enoylpimeloyl-[acp] methyl ester + NADPH + H+ <=> Pimeloyl-[acyl-carrier protein] methyl ester + NADP+ (R10122, EC 1.3.1.10). Catalysed by enoyl-[acyl-carrier protein] reductase I: fabI.
10. Pimeloyl-[acyl-carrier protein] methyl ester => Pimeloyl-[acyl-carrier protein]. Reaction R09725.

[Further reactions]
* 8-Amino-7-(carboxyamino)nonanoate => Dethiobiotin. 8-Amino-7-(carboxyamino)nonanoate + ATP <=> Dethiobiotin + ADP + Orthophosphate (R12934, EC 6.3.3.3). Catalysed by dethiobiotin synthetase: bioD.
* Biotin => Biotinyl-5'-AMP. ATP + Biotin <=> Diphosphate + Biotinyl-5'-AMP (R01074, EC 6.3.4.15). Catalysed by BirA family transcriptional regulator, biotin operon repressor / biotin---[acetyl-CoA-carboxylase] ligase: NHE_0657.
* Biotinyl-5'-AMP => Holo-[carboxylase]. Biotinyl-5'-AMP + Apo-[carboxylase] <=> AMP + Holo-[carboxylase] (R05145, EC 6.3.4.15). Catalysed by BirA family transcriptional regulator, biotin operon repressor / biotin---[acetyl-CoA-carboxylase] ligase: NHE_0657.

Name of this pathway: Biotin metabolism - Neorickettsia helminthoeca
KEGG pathway nhm00780
Class: Metabolism > Metabolism of cofactors and vitamins

[Modules complete in this genome]
* Biotin biosynthesis, pimeloyl-ACP/CoA => biotin (M00123)
